Urea degradation in Viridothelium virens

Class: Nitrogen metabolism. Proteins placed by automatic annotation (unreviewed entries).

Sub-pathway: CO(2) and NH(3) from urea (urease route)
Step 1 of 1: urease (EC 3.5.1.5). Genes: EV356DRAFT_498931 (A0A6A6HD73)
  urea + 2 H2O + H(+) = hydrogencarbonate + 2 NH4(+) [RHEA:20557]
